iron storage pathway
Sus scrofa, Rat Genome Database Pathway Ontology annotations

The main storage system for iron is represented by ferritin. The iron entering the cell is in its ferrous Fe(II) form. It is oxidized to the stored ferric Fe(III) by the oxidase activity of ferritin heavy chain. Neuromelanin pigment, abundant in the dopaminergic neurons of the substantia nigra, is known as a metal chelator and is the storage form of iron in these cells.

Identifier: PW:0000592
Parent terms: part of iron homeostasis pathway
Evidence codes: ISO sequence orthology

Genes annotated directly (5):
- FTH1 (ferritin heavy chain 1): ISO PMID:25119494
- PCBP2 (poly(rC) binding protein 2): ISO PMID:25661197
- FTL (ferritin light chain): ISO PMID:25119494
- FTMT (ferritin mitochondrial): ISO PMID:25661197
- PCBP1 (poly(rC) binding protein 1): ISO PMID:25661197
